Mycobactin biosynthesis in Mycolicibacterium celeriflavum

Class: Siderophore biosynthesis. Proteins placed by automatic annotation (unreviewed entries).

Other members. Genes: MCEL_18170 (A0A1X0BVK6), mbtB (MCEL_02370, A0A1X0BXJ8), mbtE (MCEL_02440, A0A1X0BZB4), mbtF (MCEL_02450, A0A7I7RC52), MCEL_25450 (A0A7I7RJ12), MCEL_40770 (A0A7I7RMF4), MCEL_40730 (A0A7I7RMH0), MCEL_41070 (A0A7I7RMI2), MCEL_40780 (A0A7I7RMQ2), MCEL_40750 (A0A7I7RN79), MCEL_41060 (A0A7I7RNQ4)
